EMBL GEMs Cellulomonas fimi ATCC 484: Inorganic Ion Transport and Metabolism
Organism: Cellulomonas fimi ATCC 484
26 reactions and 14 genes.
The model file names no subsystems; reactions are grouped by the subsystem or pathway that their identifiers have in BiGG, VMH, KEGG or MetaCyc, so a group may be only a fragment of its pathway.

1. Chloride transport out via proton antiport (2:1) (periplasm) (CLt3_2pp)
   H+ [cytosol] + 2 Chloride [periplasm] => 2 Chloride [cytosol] + H+ [periplasm]

2. Cobalt (Co+2) transport out via proton antiport (periplasm) (COBALT2t3pp)
   Co2+ [cytosol] + H+ [periplasm] => H+ [cytosol] + Co2+ [periplasm]
   Genes: WP_013769309.1

3. Copper (Cu+2) ABC transporter (periplasm) (CU2abcpp), EC 3.6.3.4
   ATP [cytosol] + Cu2+ [cytosol] + H2O [cytosol] => ADP [cytosol] + H+ [cytosol] + Phosphate [cytosol] + Cu2+ [periplasm]
   Genes: WP_013771206.1

4. FMNH2-dependent monooxygenase (FDMO), EC 1.14.14.5
   Reduced FMN + Isethionic acid + O2 => FMN + Glycolaldehyde + H+ + H2O + Sulfite  (cytosol)
   Genes: WP_013770351.1 or WP_013770358.1 or WP_013772478.1

5. FMNH2-dependent monooxygenase (methanesulfonate) (FDMO2), EC 1.14.14.5
   Reduced FMN + Methanesulfonate + O2 => Formaldehyde + FMN + H+ + H2O + Sulfite  (cytosol)
   Genes: WP_013770351.1 or WP_013770358.1 or WP_013772478.1

6. FMNH2-dependent monooxygenase (ethanesulfonate) (FDMO3)
   Ethanesulfonate + Reduced FMN + O2 => Acetaldehyde + FMN + H+ + H2O + Sulfite  (cytosol)
   Genes: WP_013770351.1 or WP_013770358.1 or WP_013772478.1

7. FMNH2-dependent monooxygenase (butanesulfonate) (FDMO4), EC 1.14.14.5
   Butanesulfonate + Reduced FMN + O2 => Butanal + FMN + H+ + H2O + Sulfite  (cytosol)
   Genes: WP_013770351.1 or WP_013770358.1

8. FMNH2-dependent monooxygenase (sulfoacetate) (FDMO6)
   Reduced FMN + O2 + Sulfoacetate => FMN + Glyoxylate + H+ + H2O + Sulfite  (cytosol)
   Genes: WP_013770351.1 or WP_013770358.1

9. Iron (II) transport via ABC system (periplasm) (FE2abcpp)
   ATP [cytosol] + H2O [cytosol] + Fe2+ [periplasm] => ADP [cytosol] + Fe2+ [cytosol] + H+ [cytosol] + Phosphate [cytosol]
   Genes: WP_013771427.1

10. Iron (II) transport in via proton symport (periplasm) (FE2t2pp)
   Fe2+ [periplasm] + H+ [periplasm] => Fe2+ [cytosol] + H+ [cytosol]
   Genes: WP_013769514.1

11. Magnesium (Mg+2) ABC transporter (ubtake, periplasm) (MG2uabcpp), EC 3.6.3.2
   ATP [cytosol] + H2O [cytosol] + Magnesium [periplasm] => ADP [cytosol] + H+ [cytosol] + Magnesium [cytosol] + Phosphate [cytosol]
   Genes: WP_083835717.1

12. Manganese (Mn+2) transport out via proton antiport (periplasm) (MN2t3pp)
   Mn2+ [cytosol] + H+ [periplasm] => H+ [cytosol] + Mn2+ [periplasm]
   Genes: WP_013769309.1

13. Sodium proton antiporter (H:NA is 2) (periplasm) (NAt3_2pp)
   Sodium [cytosol] + 2 H+ [periplasm] => 2 H+ [cytosol] + Sodium [periplasm]
   Genes: WP_013770412.1

14. Sodium transport out via proton antiport (cytoplasm to periplasm) (NAt3pp)
   Sodium [cytosol] + H+ [periplasm] => H+ [cytosol] + Sodium [periplasm]
   Genes: WP_013769239.1 or WP_013771984.1

15. Ammonia reversible transport (periplasm) (NH4tpp)
   Ammonium [periplasm] <=> Ammonium [cytosol]
   Genes: none (spontaneous)

16. Nickle (Ni+2) transport out via proton antiport (periplasm) (NI2t3pp)
   Nickel [cytosol] + H+ [periplasm] => H+ [cytosol] + Nickel [periplasm]
   Genes: WP_013769309.1

17. Nitrate transport in via nitrite antiport (periplasm) (NO3t7pp)
   Nitrite [cytosol] + Nitrate [periplasm] => Nitrate [cytosol] + Nitrite [periplasm]
   Genes: WP_013770496.1

18. Salmochelin S4 Fe III transport via ABC system periplasm (SALCHS4FEabcpp)
   ATP [cytosol] + H2O [cytosol] + Salmochelin-S4-Fe-III [periplasm] => ADP [cytosol] + H+ [cytosol] + Phosphate [cytosol] + Salmochelin-S4-Fe-III [cytosol]

19. Salmochelin S4 Fe III reduction Fe III unloading (SALCHS4FER1)
   FADH2 + 2 Salmochelin-S4-Fe-III => FAD + 2 Fe2+ + 2 H+ + 2 Salmochelin-S4  (cytosol)

20. Salmochelin S4 transport secretion periplasm (SALCHS4tex)
   H+ [periplasm] + Salmochelin-S4 [periplasm] => H+ [cytosol] + Salmochelin-S4 [extracellular space]

21. Sulfate transport in via proton symport (periplasm to cytoplasm) (SO4t2pp)
   H+ [periplasm] + Sulfate [periplasm] => H+ [cytosol] + Sulfate [cytosol]

22. Zinc (Zn+2) transport out via proton antiport (periplasm) (ZN2t3pp)
   Zinc [cytosol] + H+ [periplasm] => H+ [cytosol] + Zinc [periplasm]
   Genes: WP_013769309.1

23. Cadmium (Cd+2) transport out via proton antiport (periplasm) (CD2t3pp)
   Cadmium [cytosol] + H+ [periplasm] => H+ [cytosol] + Cadmium [periplasm]
   Genes: WP_013769309.1

24. Cadmium (+2) transport in via permease (no H+) (CD2tpp)
   Cadmium [periplasm] => Cadmium [cytosol]

25. Potassium transport in via proton symport (periplasm) (Kt2pp)
   H+ [periplasm] + Potassium [periplasm] => H+ [cytosol] + Potassium [cytosol]
   Genes: WP_013771297.1

26. Potassium transport out via proton antiport (periplasm) (Kt3pp)
   Potassium [cytosol] + H+ [periplasm] => H+ [cytosol] + Potassium [periplasm]
   Genes: WP_013771984.1 or WP_013772270.1